Organism: Mus musculus (translated from human by orthology)
Modification: phosphorylation
Evidence: text mining, prediction, high-throughput screens or automatic expansion of pathway diagrams; not curated as such by hand; the effect may be indirect

Proteins and sites reported downstream:
- Cdkn1b: Ser10 [REACH, Sparser; PMID 22014979, 22293298, 24748857]

Upstream protein: Tm4sf5